Organism: Cribrihabitans marinus. Proteins placed by automatic annotation (unreviewed entries).

Sub-pathway: L-kynurenine from L-tryptophan
Step 1 of 2: tryptophan 2,3-dioxygenase (EC 1.13.11.11). Genes: kynA (SAMN05444007_109121, A0A1H7D8C6)
  L-tryptophan + O2 = N-formyl-L-kynurenine [RHEA:24536]

Pathway: L-tryptophan degradation via kynurenine pathway (amino-acid degradation) in Cribrihabitans marinus.
